L-lysine degradation via saccharopine pathway in Crypturellus undulatus

Class: Amino-acid degradation. Proteins placed by automatic annotation (unreviewed entries).

Sub-pathway: glutaryl-CoA from L-lysine
Step 1 of 6: saccharopine dehydrogenase (NADP(+), L-lysine-forming) (EC 1.5.1.8); saccharopine dehydrogenase (NAD(+), L-glutamate-forming) (EC 1.5.1.9). Genes: Aass (CRYUND_R10263, A0A7K4LYM1)
  L-saccharopine + NADP(+) + H2O = L-lysine + 2-oxoglutarate + NADPH + H(+) [RHEA:19373]
  L-saccharopine + NAD(+) + H2O = (S)-2-amino-6-oxohexanoate + L-glutamate + NADH + H(+) [RHEA:24520]

Not placed at a step:
Other members. Genes: Dlst (CRYUND_R05829, A0A7K4LT75)
